Organism: Rattus norvegicus (translated from human by orthology)

Regulation collected from pathway and interaction resources:
Foxp3 regulates transcription of [this gene product] [HTRIdb; PMID 20554955]

Target: Usp36
Identifier: A0A0G2K033